Organism: Saprolegnia diclina VS20. Proteins placed by automatic annotation (unreviewed entries).

Sub-pathway: IMP from hypoxanthine
Step 1 of 1: hypoxanthine phosphoribosyltransferase (EC 2.4.2.8). Genes: SDRG_05937 (T0RVN7)
  IMP + diphosphate = hypoxanthine + 5-phospho-alpha-D-ribose 1-diphosphate [RHEA:17973]

Not placed at a step:
Other members. Genes: SDRG_16615 (T0R7R5)

Pathway: IMP biosynthesis via salvage pathway (purine metabolism) in Saprolegnia diclina VS20.
